# Aminoacyl-tRNA biosynthesis - Actinoalloteichus hoggarensis
KEGG pathway ahg00970
Organism: Actinoalloteichus hoggarensis (Prokaryotes > Bacteria > Actinomycetota > Actinoalloteichus)
The steps and any description are KEGG's general ones. This genome's genes are matched to them by orthology.
Class: Genetic Information Processing > Translation

[Reactions]
- L-Tyrosine => L-Tyrosyl-tRNA(Tyr). ATP + L-Tyrosine + tRNA(Tyr) <=> AMP + Diphosphate + L-Tyrosyl-tRNA(Tyr) (R02918, EC 6.1.1.1). Catalysed by tyrosyl-tRNA synthetase: tyrS (AHOG_19050).
- L-Alanine => L-Alanyl-tRNA. ATP + L-Alanine + tRNA(Ala) <=> AMP + Diphosphate + L-Alanyl-tRNA (R03038, EC 6.1.1.7). Catalysed by alanyl-tRNA synthetase: alaS (AHOG_11355).
- L-Arginine => L-Arginyl-tRNA(Arg). ATP + L-Arginine + tRNA(Arg) <=> AMP + Diphosphate + L-Arginyl-tRNA(Arg) (R03646, EC 6.1.1.19). Catalysed by arginyl-tRNA synthetase: argS1 (AHOG_00180), argS2 (AHOG_06680).
- L-Asparaginyl-tRNA(Asn) => L-Aspartyl-tRNA(Asn). L-Asparaginyl-tRNA(Asn) + L-Glutamate + Orthophosphate + ADP <=> L-Aspartyl-tRNA(Asn) + L-Glutamine + ATP + H2O (R04212, EC 6.3.5.6). Catalysed by aspartyl-tRNA(Asn)/glutamyl-tRNA(Gln) amidotransferase subunit A: gatA1 (AHOG_17995), aam (AHOG_10935), gatA2 (AHOG_23925); aspartyl-tRNA(Asn)/glutamyl-tRNA(Gln) amidotransferase subunit B: gatB (AHOG_23905); aspartyl-tRNA(Asn)/glutamyl-tRNA(Gln) amidotransferase subunit C: gatC (AHOG_23930).
- L-Cysteine => L-Cysteinyl-tRNA(Cys). ATP + L-Cysteine + tRNA(Cys) <=> AMP + Diphosphate + L-Cysteinyl-tRNA(Cys) (R03650, EC 6.1.1.16). Catalysed by cysteinyl-tRNA synthetase: cysS (AHOG_01685).
- Glutaminyl-tRNA => L-Glutamyl-tRNA(Gln). Glutaminyl-tRNA + L-Glutamate + Orthophosphate + ADP <=> L-Glutamyl-tRNA(Gln) + L-Glutamine + ATP + H2O (R03905, EC 6.3.5.7). Catalysed by aspartyl-tRNA(Asn)/glutamyl-tRNA(Gln) amidotransferase subunit A: gatA1, aam, gatA2; aspartyl-tRNA(Asn)/glutamyl-tRNA(Gln) amidotransferase subunit B: gatB; aspartyl-tRNA(Asn)/glutamyl-tRNA(Gln) amidotransferase subunit C: gatC.
- Glycine => Glycyl-tRNA(Gly). ATP + Glycine + tRNA(Gly) <=> AMP + Diphosphate + Glycyl-tRNA(Gly) (R03654, EC 6.1.1.14). Catalysed by glycyl-tRNA synthetase: glyQS (AHOG_22380); glycyl-tRNA synthetase: glyQ (AHOG_17020).
- L-Histidine => L-Histidyl-tRNA(His). ATP + L-Histidine + tRNA(His) <=> AMP + Diphosphate + L-Histidyl-tRNA(His) (R03655, EC 6.1.1.21). Catalysed by histidyl-tRNA synthetase: hisS (AHOG_21565).
- L-Isoleucine => L-Isoleucyl-tRNA(Ile). ATP + L-Isoleucine + tRNA(Ile) <=> AMP + Diphosphate + L-Isoleucyl-tRNA(Ile) (R03656, EC 6.1.1.5). Catalysed by isoleucyl-tRNA synthetase: ileS (AHOG_09095).
- L-Leucine => L-Leucyl-tRNA. ATP + L-Leucine + tRNA(Leu) <=> AMP + Diphosphate + L-Leucyl-tRNA (R03657, EC 6.1.1.4). Catalysed by leucyl-tRNA synthetase: leuS (AHOG_27880).
- L-Lysine => L-Lysyl-tRNA. ATP + L-Lysine + tRNA(Lys) <=> AMP + Diphosphate + L-Lysyl-tRNA (R03658, EC 6.1.1.6). Catalysed by lysyl-tRNA synthetase, class II: lysX (AHOG_01605).
- L-Methionine => L-Methionyl-tRNA. ATP + L-Methionine + tRNA(Met) <=> AMP + Diphosphate + L-Methionyl-tRNA (R03659, EC 6.1.1.10). Catalysed by methionyl-tRNA synthetase: metG (AHOG_03290).
- L-Methionyl-tRNA + 10-Formyltetrahydrofolate <=> Tetrahydrofolate + N-Formylmethionyl-tRNA (R03940, EC 2.1.2.9). Catalysed by methionyl-tRNA formyltransferase: fmt (AHOG_11575).
- L-Phenylalanine => L-Phenylalanyl-tRNA(Phe). ATP + L-Phenylalanine + tRNA(Phe) <=> AMP + Diphosphate + L-Phenylalanyl-tRNA(Phe) (R03660, EC 6.1.1.20). Catalysed by phenylalanyl-tRNA synthetase alpha chain: pheS (AHOG_19125); phenylalanyl-tRNA synthetase beta chain: pheT (AHOG_19120).
- L-Proline => L-Prolyl-tRNA(Pro). ATP + L-Proline + tRNA(Pro) <=> AMP + Diphosphate + L-Prolyl-tRNA(Pro) (R03661, EC 6.1.1.15). Catalysed by prolyl-tRNA synthetase: proS (AHOG_08645).
- L-Serine => L-Seryl-tRNA(Ser). ATP + L-Serine + tRNA(Ser) <=> AMP + Diphosphate + L-Seryl-tRNA(Ser) (R03662, EC 6.1.1.11). Catalysed by seryl-tRNA synthetase: serS (AHOG_10740).
- L-Threonine => L-Threonyl-tRNA(Thr). ATP + L-Threonine + tRNA(Thr) <=> AMP + Diphosphate + L-Threonyl-tRNA(Thr) (R03663, EC 6.1.1.3). Catalysed by threonyl-tRNA synthetase: thrS2 (AHOG_17660), thrS1 (AHOG_10085).
- L-Tryptophan => L-Tryptophanyl-tRNA(Trp). ATP + L-Tryptophan + tRNA(Trp) <=> AMP + Diphosphate + L-Tryptophanyl-tRNA(Trp) (R03664, EC 6.1.1.2). Catalysed by tryptophanyl-tRNA synthetase: trpS (AHOG_09795).
- L-Valine => L-Valyl-tRNA(Val). ATP + L-Valine + tRNA(Val) <=> AMP + Diphosphate + L-Valyl-tRNA(Val) (R03665, EC 6.1.1.9). Catalysed by valyl-tRNA synthetase: valS1 (AHOG_07615), valS2 (AHOG_18475).
- L-Aspartate => L-Aspartyl-tRNA(Asp). tRNA(Asp) + L-Aspartate + ATP <=> L-Aspartyl-tRNA(Asp) + Diphosphate + AMP (R05577, EC 6.1.1.12). Catalysed by aspartyl-tRNA synthetase: aspS (AHOG_11300).
- L-Glutamate => L-Glutamyl-tRNA(Glu). tRNA(Glu) + L-Glutamate + ATP <=> L-Glutamyl-tRNA(Glu) + Diphosphate + AMP (R05578, EC 6.1.1.17). Catalysed by glutamyl-tRNA synthetase: gltX (AHOG_23770).
- L-Serine => L-Seryl-tRNA(Sec). ATP + L-Serine + tRNA(Sec) <=> AMP + Diphosphate + L-Seryl-tRNA(Sec) (R08218, EC 6.1.1.11). Catalysed by seryl-tRNA synthetase: serS.

[Other genes on the map]
- AHOG_00055: tRNA-Ala [K14218]
- AHOG_04875: tRNA-Ala [K14218]
- AHOG_03135: tRNA-Ala [K14218]
- AHOG_06650: tRNA-Arg [K14219]
- AHOG_07340: tRNA-Arg [K14219]
- AHOG_00795: tRNA-Arg [K14219]
- AHOG_03045: tRNA-Arg [K14219]
- AHOG_22330: tRNA-Asn [K14220]
- AHOG_26620: tRNA-Asp [K14221]
- AHOG_19665: tRNA-Cys [K14222]
- AHOG_23760: tRNA-Gln [K14223]
- AHOG_03495: tRNA-Gln [K14223]
- AHOG_23755: tRNA-Glu [K14224]
- AHOG_26625: tRNA-Glu [K14224]
- AHOG_07535: tRNA-Gly [K14225]
- AHOG_27465: tRNA-Gly [K14225]
- AHOG_00360: tRNA-Gly [K14225]
- AHOG_19660: tRNA-Gly [K14225]
- AHOG_06435: tRNA-His [K14226]
- AHOG_00045: tRNA-Ile [K14227]
- AHOG_00170: tRNA-Ser [K14228]
- AHOG_14565: tRNA-Leu [K14228]
- AHOG_06565: tRNA-Leu [K14228]
- AHOG_03645: tRNA-Leu [K14228]
- AHOG_09930: tRNA-Leu [K14228]
- AHOG_06425: tRNA-Lys [K14229]
- AHOG_26795: tRNA-Lys [K14229]
- AHOG_22195: tRNA-Met [K14230]
- AHOG_02715: tRNA-Met [K14230]
- AHOG_05865: tRNA-Met [K14230]
- AHOG_04755: tRNA-Met [K14230]
- AHOG_26615: tRNA-Phe [K14231]
- AHOG_07540: tRNA-Pro [K14232]
- AHOG_17115: tRNA-Pro [K14232]
- AHOG_01130: tRNA-Pro [K14232]
- AHOG_00790: tRNA-Ser [K14233]
- AHOG_00965: tRNA-Ser [K14233]
- AHOG_00845: tRNA-Ser [K14233]
- AHOG_00750: tRNA-Ser [K14233]
- AHOG_02710: tRNA-Thr [K14234]
- AHOG_01775: tRNA-Thr [K14234]
- AHOG_01415: tRNA-Thr [K14234]
- AHOG_02740: tRNA-Trp [K14235]
- AHOG_02695: tRNA-Tyr [K14236]
- AHOG_19670: tRNA-Val [K14237]
- AHOG_23265: tRNA-Val [K14237]
- AHOG_19640: tRNA-Val [K14237]
